Pathway: Porphyrin metabolism - Alysiella filiformis
KEGG pathway aff00860
Organism: Alysiella filiformis (Prokaryotes > Bacteria > Betaproteobacteria > Alysiella)
Genes are placed on KEGG's reference pathway by orthology. The organism may not use every step.
Class: Metabolism > Metabolism of cofactors and vitamins

## Heme biosynthesis, plants and bacteria, glutamate => heme (module M00121, complete in this genome)
(1) L-Glutamate => L-Glutamyl-tRNA(Glu). tRNA(Glu) + L-Glutamate + ATP <=> L-Glutamyl-tRNA(Glu) + Diphosphate + AMP (R05578, EC 6.1.1.17). Catalysed by glutamyl-tRNA synthetase: H3L97_07075.
(2) L-Glutamyl-tRNA(Glu) => (S)-4-Amino-5-oxopentanoate. L-Glutamyl-tRNA(Glu) + NADPH + H+ <=> (S)-4-Amino-5-oxopentanoate + tRNA(Glu) + NADP+ (R04109, EC 1.2.1.70). Catalysed by glutamyl-tRNA reductase: H3L97_01645.
(3) (S)-4-Amino-5-oxopentanoate => 5-Aminolevulinate. 5-Aminolevulinate <=> (S)-4-Amino-5-oxopentanoate (R02272, EC 5.4.3.8). Catalysed by glutamate-1-semialdehyde 2,1-aminomutase: hemL (H3L97_01940).
(4) 5-Aminolevulinate => Porphobilinogen. 2 5-Aminolevulinate <=> Porphobilinogen + 2 H2O (R00036, EC 4.2.1.24). Catalysed by porphobilinogen synthase: hemB (H3L97_03975).
(5) Porphobilinogen => Hydroxymethylbilane. 4 Porphobilinogen + H2O <=> Hydroxymethylbilane + 4 Ammonia (R00084, EC 2.5.1.61). Catalysed by hydroxymethylbilane synthase: hemC (H3L97_05275).
(6) Hydroxymethylbilane => Uroporphyrinogen III. Hydroxymethylbilane <=> Uroporphyrinogen III + H2O (R03165, EC 4.2.1.75). Catalysed by uroporphyrinogen-III synthase: H3L97_10905.
(7) Uroporphyrinogen III => Coproporphyrinogen III. Uroporphyrinogen III <=> Coproporphyrinogen III + 4 CO2 (R03197, EC 4.1.1.37). Catalysed by uroporphyrinogen decarboxylase: H3L97_05840.
(8) Coproporphyrinogen III => Protoporphyrinogen IX. Coproporphyrinogen III + 2 S-Adenosyl-L-methionine <=> Protoporphyrinogen IX + 2 CO2 + 2 L-Methionine + 2 5'-Deoxyadenosine (R06895, EC 1.3.98.3). Catalysed by oxygen-independent coproporphyrinogen III oxidase: hemN (H3L97_07685).
(9) Protoporphyrinogen IX => Protoporphyrin. Protoporphyrinogen IX + 3 Acceptor <=> Protoporphyrin + 3 Reduced acceptor (R12605, EC 1.3.99.-). Catalysed by protoporphyrinogen IX oxidase: H3L97_10925.
(10) Protoporphyrin => Heme. Protoporphyrin + Fe2+ <=> Heme + 2 H+ (R00310, EC 4.98.1.1). Catalysed by protoporphyrin/coproporphyrin ferrochelatase: H3L97_09835.

## Siroheme biosynthesis, glutamyl-tRNA => siroheme (module M00846, complete in this genome)
(1) L-Glutamyl-tRNA(Glu) => (S)-4-Amino-5-oxopentanoate. Reaction R04109 (H3L97_01645), as in step 2 of module M00121.
(2) (S)-4-Amino-5-oxopentanoate => 5-Aminolevulinate. Reaction R02272 (hemL), as in step 3 of module M00121.
(3) 5-Aminolevulinate => Porphobilinogen. Reaction R00036 (hemB), as in step 4 of module M00121.
(4) Porphobilinogen => Hydroxymethylbilane. Reaction R00084 (hemC), as in step 5 of module M00121.
(5) Hydroxymethylbilane => Uroporphyrinogen III. Reaction R03165 (H3L97_10905), as in step 6 of module M00121.
(6) Uroporphyrinogen III => Precorrin 2. 2 S-Adenosyl-L-methionine + Uroporphyrinogen III <=> 2 S-Adenosyl-L-homocysteine + Precorrin 2 (R03194, EC 2.1.1.107). Catalysed by uroporphyrin-III C-methyltransferase / precorrin-2 dehydrogenase / sirohydrochlorin ferrochelatase: cobA (H3L97_01245); uroporphyrin-III C-methyltransferase: H3L97_10910.
(7) Precorrin 2 => Sirohydrochlorin. Precorrin 2 + NAD+ <=> Sirohydrochlorin + NADH + H+ (R03947, EC 1.3.1.76). Catalysed by uroporphyrin-III C-methyltransferase / precorrin-2 dehydrogenase / sirohydrochlorin ferrochelatase: cobA.
(8) Sirohydrochlorin => Siroheme. Siroheme + 2 H+ <=> Fe2+ + Sirohydrochlorin (R02864, EC 4.99.1.4). Catalysed by uroporphyrin-III C-methyltransferase / precorrin-2 dehydrogenase / sirohydrochlorin ferrochelatase: cobA.

## Further reactions
* Coproporphyrin III => Fe-coproporphyrin III. Fe-coproporphyrin III + 2 H+ <=> Coproporphyrin III + Fe2+ (R11329, EC 4.99.1.9). Catalysed by protoporphyrin/coproporphyrin ferrochelatase: H3L97_09835.
* Uroporphyrinogen I => Coproporphyrinogen I. Uroporphyrinogen I <=> Coproporphyrinogen I + 4 CO2 (R04972, EC 4.1.1.37). Catalysed by uroporphyrinogen decarboxylase: H3L97_05840.
* Fe2+ => Fe3+. Oxygen + 4 Fe2+ + 4 H+ <=> 4 Fe3+ + 2 H2O (R00078, EC 1.16.3.1). Catalysed by bacterioferritin: bfr (H3L97_04345), bfr (H3L97_04350).
* Heme => Biliverdin-IX-delta + Fe2+. Heme + 3 Reduced acceptor + 3 Oxygen <=> Biliverdin-IX-delta + CO + Fe2+ + 3 Acceptor + 3 H2O (R11816, EC 1.14.99.58). Catalysed by heme oxygenase (biliverdin-IX-beta and delta-forming): H3L97_00895.
* Heme => Biliverdin-IX-beta + Fe2+. Heme + 3 Reduced acceptor + 3 Oxygen <=> Biliverdin-IX-beta + CO + Fe2+ + 3 Acceptor + 3 H2O (R11817, EC 1.14.99.58). Catalysed by heme oxygenase (biliverdin-IX-beta and delta-forming): H3L97_00895.

## Modules complete in this genome
* Heme biosynthesis, plants and bacteria, glutamate => heme (M00121)
* Siroheme biosynthesis, glutamyl-tRNA => siroheme (M00846)
